# Chronic myeloid leukemia - Dasypus novemcinctus (nine-banded armadillo)
KEGG pathway dnm05220
Organism: Dasypus novemcinctus (nine-banded armadillo) (Eukaryotes > Animals > Mammals > other Eutheria)
Genes are placed on KEGG's reference pathway by orthology. The organism may not use every step.
Class: Human Diseases > Cancer: specific types

[Interactions and regulation (reference wiring, genes placed by orthology)]
Key: -> activation, -| inhibition, => induced expression, =| repressed expression, --- binding, -+- dissociation, ..> indirect effect, -/- lost interaction, ... state change.
ABL1/BCR -> GRB2; STAT5A/STAT5B
ABL1/BCR -> the complex of CRK/CRKL + CBL; SHC1 group (SHC1, SHC2, SHC3, SHC4) (phosphorylation)
ABL1/BCR ..> MYC
the complex of CRK/CRKL + CBL -> PIK3CB group (PIK3CB, PIK3CD, PIK3CA, PIK3R3, PIK3R2, PIK3R1)
PIK3CB group is linked to AKT2/AKT3/AKT1 via Phosphatidylinositol-3,4,5-trisphosphate
AKT2/AKT3/AKT1 -> CHUK/IKBKB/IKBKG; MDM2 (phosphorylation)
AKT2/AKT3/AKT1 -| BAD; CDKN1B (phosphorylation)
BAD -| BCL2L1
CHUK/IKBKB/IKBKG phosphorylates NFKBIA
MDM2 -| TP53
GRB2 -> GAB2; SOS2
GAB2 -> PIK3CB group; PTPN11
SOS2 -> HRAS group (HRAS, KRAS, NRAS, 101414240 [NRAS])
HRAS group -> BRAF/RAF1/ARAF
BRAF/RAF1/ARAF -> MAP2K1/MAP2K2 (phosphorylation)
MAP2K1/MAP2K2 -> MAPK1/MAPK3 (phosphorylation)
STAT5A/STAT5B => BCL2L1
NFKB1/RELA -+- NFKBIA
101423556 [CDKN2A] -/- MDM2
TP53 => CDKN1A
CDKN1A -| the complex of CDK4/CDK6 + CCND1
the complex of CDK4/CDK6 + CCND1 phosphorylates RB1
101423556 [CDKN2A] -/- the complex of CDK4/CDK6 + CCND1
TP53 -/- CDKN1A; GADD45A/GADD45G/GADD45B; BAX; BAK1; DDB2; POLK
E2F2/E2F3 -+- RB1
TGFB1/TGFB2/TGFB3 -> the complex of TGFBR2 + TGFBR1
the complex of TGFBR2 + TGFBR1 -> SMAD3 (phosphorylation)
SMAD4 --- SMAD3
MECOM -> the complex of HDAC1/HDAC2 + CTBP1/CTBP2
MECOM/RUNX1 -> the complex of HDAC1/HDAC2 + CTBP1/CTBP2

[Genes]
PIK3CB (101426945): phosphatidylinositol 4,5-bisphosphate 3-kinase catalytic subunit beta isoform [K00922; EC 2.7.1.153]
PIK3CD (101443761): phosphatidylinositol 4,5-bisphosphate 3-kinase catalytic subunit delta isoform isoform X1 [K00922; EC 2.7.1.153]
PIK3CA (101444276): phosphatidylinositol 4,5-bisphosphate 3-kinase catalytic subunit alpha isoform [K00922; EC 2.7.1.153]
CDK4 (101416305): cyclin-dependent kinase 4 [K02089; EC 2.7.11.22]
CDK6 (101429916): cyclin-dependent kinase 6 [K02091; EC 2.7.11.22]
BAD (101414407): bcl2-associated agonist of cell death [K02158]
BAX (101432154): apoptosis regulator BAX [K02159]
NFKB1 (101437556): LOW QUALITY PROTEIN: nuclear factor NF-kappa-B p105 subunit [K02580]
PIK3R3 (101423744): phosphatidylinositol 3-kinase regulatory subunit gamma [K02649]
PIK3R2 (101433347): phosphatidylinositol 3-kinase regulatory subunit beta [K02649]
PIK3R1 (101435351): phosphatidylinositol 3-kinase regulatory subunit alpha isoform X1 [K02649]
HRAS (101419480): GTPase HRas isoform X1 [K02833]
SOS2 (101433544): son of sevenless homolog 2 [K03099]
POLK (101423502): DNA polymerase kappa isoform X1 [K03511; EC 2.7.7.7]
GRB2 (101422156): growth factor receptor-bound protein 2 [K04364]
BRAF (101411989): LOW QUALITY PROTEIN: serine/threonine-protein kinase B-raf [K04365; EC 2.7.11.1]
RAF1 (101421211): RAF proto-oncogene serine/threonine-protein kinase isoform X1 [K04366; EC 2.7.11.1]
MAP2K1 (101435268): dual specificity mitogen-activated protein kinase kinase 1 isoform X1 [K04368; EC 2.7.12.2]
MAP2K2 (101420546): mitogen-activated protein kinase kinase 2 [K04369; EC 2.7.12.2]
MAPK1 (101430570): mitogen-activated protein kinase 1 [K04371; EC 2.7.11.24]
MAPK3 (101435742): mitogen-activated protein kinase 3 [K04371; EC 2.7.11.24]
MYC (101411312): myc proto-oncogene protein isoform X1 [K04377]
TGFBR2 (101430016): TGF-beta receptor type-2 [K04388; EC 2.7.11.30]
GADD45A (101418819): growth arrest and DNA damage-inducible protein GADD45 alpha [K04402]
GADD45G (101439228): growth arrest and DNA damage-inducible protein GADD45 gamma [K04402]
GADD45B (101447415): growth arrest and DNA damage-inducible protein GADD45 beta [K04402]
CRK (101424990): adapter molecule crk isoform X1 [K04438]
CRKL (101434926): crk-like protein isoform X1 [K04438]
TP53 (101416069): cellular tumor antigen p53 [K04451]
AKT2 (101419022): RAC-beta serine/threonine-protein kinase isoform X1 [K04456; EC 2.7.11.1]
AKT3 (101428799): RAC-gamma serine/threonine-protein kinase isoform X1 [K04456; EC 2.7.11.1]
AKT1 (101445813): RAC-alpha serine/threonine-protein kinase [K04456; EC 2.7.11.1]
MECOM (101438899): MDS1 and EVI1 complex locus protein EVI1 isoform X2 [K04462; EC 2.1.1.367]
CHUK (101429772): inhibitor of nuclear factor kappa-B kinase subunit alpha isoform X1 [K04467; EC 2.7.11.10]
CTBP1 (101430689): C-terminal-binding protein 1 [K04496; EC 1.1.1.428]
CTBP2 (101434905): C-terminal-binding protein 2 isoform X1 [K04496; EC 1.1.1.428]
SMAD4 (101427870): mothers against decapentaplegic homolog 4 [K04501]
CCND1 (101420648): G1/S-specific cyclin-D1 [K04503]
BCL2L1 (101427892): bcl-2-like protein 1 isoform X1 [K04570]
TGFBR1 (101411588): TGF-beta receptor type-1 [K04674; EC 2.7.11.30]
CBL (101417843): E3 ubiquitin-protein ligase CBL isoform X1 [K04707; EC 2.3.2.27]
NFKBIA (101412730): LOW QUALITY PROTEIN: NF-kappa-B inhibitor alpha [K04734]
RELA (101417885): transcription factor p65 [K04735]
HDAC1 (101425169): histone deacetylase 1 [K06067; EC 3.5.1.98]
HDAC2 (101431300): histone deacetylase 2 [K06067; EC 3.5.1.98]
SHC1 (101438260): SHC-transforming protein 1 [K06279]
RB1 (101441708): LOW QUALITY PROTEIN: retinoblastoma-associated protein [K06618]
ABL1 (101425834): tyrosine-protein kinase ABL1 isoform X1 [K06619; EC 2.7.10.2]
E2F3 (101421795): transcription factor E2F3 [K06620]
101423556: cyclin-dependent kinase inhibitor 2A [K06621]
CDKN1B (101424995): cyclin-dependent kinase inhibitor 1B [K06624]
CDKN1A (101423941): cyclin-dependent kinase inhibitor 1 [K06625]
MDM2 (101418463): E3 ubiquitin-protein ligase Mdm2 isoform X1 [K06643; EC 2.3.2.27]
IKBKB (101411204): inhibitor of nuclear factor kappa-B kinase subunit beta isoform X1 [K07209; EC 2.7.11.10]
IKBKG (101439489): NF-kappa-B essential modulator isoform X1 [K07210]
PTPN11 (101435063): tyrosine-protein phosphatase non-receptor type 11 isoform X2 [K07293; EC 3.1.3.48]
KRAS (101412233): GTPase KRas isoform X4 [K07827]
101414240: LOW QUALITY PROTEIN: GTPase NRas-like [K07828]
NRAS (101430817): GTPase NRas [K07828]
GAB2 (101439429): GRB2-associated-binding protein 2 [K08091]
RUNX1 (101443635): runt-related transcription factor 1 isoform X1 [K08367]
ARAF (101419167): serine/threonine-protein kinase A-Raf [K08845; EC 2.7.11.1]
BCR (101437773): breakpoint cluster region protein [K08878; EC 2.7.11.1]
E2F2 (101414715): transcription factor E2F2 isoform X1 [K09389]
DDB2 (101412187): LOW QUALITY PROTEIN: DNA damage-binding protein 2 [K10140]
STAT5A (101443775): signal transducer and activator of transcription 5A isoform X2 [K11223]
STAT5B (101419007): signal transducer and activator of transcription 5B [K11224]
TGFB1 (101437737): transforming growth factor beta-1 [K13375]
TGFB2 (101444912): transforming growth factor beta-2 isoform X1 [K13376]
TGFB3 (101434549): transforming growth factor beta-3 [K13377]
BAK1 (101426878): bcl-2 homologous antagonist/killer [K14021]
SHC2 (101447321): SHC-transforming protein 2 [K17447]
SHC3 (101417480): LOW QUALITY PROTEIN: SHC-transforming protein 3 [K17448]
SHC4 (101422617): SHC-transforming protein 4 [K17449]
SMAD3 (101447050): mothers against decapentaplegic homolog 3 isoform X2 [K23605]
